A KEGG organism pathway
Organism: Xanthobacter versatilis (Prokaryotes > Bacteria > Alphaproteobacteria > Xanthobacter)
Projected from a reference pathway through KEGG orthologs, so not all of it need apply to this organism.

[Interactions and regulation (reference wiring, genes placed by orthology)]
  Xaut_1057 [acrA] group (Xaut_1057 [acrA], Xaut_1104 [acrA], Xaut_1149 [acrA], Xaut_4352 [acrA]) binds Xaut_0514 [acrB] group (Xaut_0514 [acrB], Xaut_1055 [acrB], Xaut_1103 [acrB], Xaut_1148 [acrB], Xaut_4353 [acrB]).
  The complex of Xaut_1057 [acrA] group + Xaut_0514 [acrB] group binds Xaut_4235 [tolC].
  Xaut_4428 [lpxA] activates KDO2-lipid A.

[Genes]
  Xaut_4667: N-acetylmuramoyl-L-alanine amidase [K01448; EC 3.5.1.28]
  Xaut_1072: ErfK/YbiS/YcfS/YnhG family protein [K19236]
  Xaut_1215: ErfK/YbiS/YcfS/YnhG family protein [K19236]
  Xaut_1639: ErfK/YbiS/YcfS/YnhG family protein [K19236]
  Xaut_2475: ErfK/YbiS/YcfS/YnhG family protein [K19236]
  Xaut_2829: ErfK/YbiS/YcfS/YnhG family protein [K19236]
  Xaut_3215: ErfK/YbiS/YcfS/YnhG family protein [K19236]
  Xaut_3409: ErfK/YbiS/YcfS/YnhG family protein [K19236]
  Xaut_1661: protease Do [K04771; EC 3.4.21.107]
  Xaut_3516: protease Do [K04771; EC 3.4.21.107]
  Xaut_1057: efflux transporter, RND family, MFP subunit [K03585]
  Xaut_1104: efflux transporter, RND family, MFP subunit [K03585]
  Xaut_1149: efflux transporter, RND family, MFP subunit [K03585]
  Xaut_4352: efflux transporter, RND family, MFP subunit [K03585]
  Xaut_0514: transporter, hydrophobe/amphiphile efflux-1 (HAE1) family [K18138]
  Xaut_1055: acriflavin resistance protein [K18138]
  Xaut_1103: acriflavin resistance protein [K18138]
  Xaut_1148: acriflavin resistance protein [K18138]
  Xaut_4353: transporter, hydrophobe/amphiphile efflux-1 (HAE1) family [K18138]
  Xaut_4235: type I secretion outer membrane protein, TolC family [K12340]
  Xaut_4428: acyl-(acyl-carrier-protein)--UDP-N-acetylglucosamine O-acyltransferase [K00677; EC 2.3.1.129]

Name of this pathway: Cationic antimicrobial peptide (CAMP) resistance - Xanthobacter versatilis
KEGG pathway xau01503
Class: Human Diseases > Drug resistance: antimicrobial
